Organism: Ananas comosus
Source: MapMan bin assignment (PLAZA 5.0)

CHD1-type factor (1):
LOC109724328

CHD3-type factor (2):
- Aco016919
- Aco008982

MapMan bin: Chromatin organisation > nucleosome remodeling > CHD chromatin remodeling activities
Identifier: 12.4.7
Parent bin: Chromatin organisation > nucleosome remodeling
Child terms with annotated genes: Chromatin organisation > nucleosome remodeling > CHD chromatin remodeling activities > CHD1-type chromatin remodeling factor (CHR5) (1); Chromatin organisation > nucleosome remodeling > CHD chromatin remodeling activities > CHD3-type chromatin remodeling factor (PKL/PKR) (2)
